# RNA biosynthesis > transcriptional regulation > Homeobox  transcription factor superfamily > transcription factor (NDX)

Organism: Miscanthus sinensis
Source: MapMan bin assignment (PLAZA 5.0)

Genes assigned to this bin (2):
- MisinT260400
- MisinT423400

Identifier: 15.5.3.11
Parent bin: RNA biosynthesis > transcriptional regulation > Homeobox  transcription factor superfamily
